# Sulfur metabolism - Methanobacterium congolense
KEGG pathway mcub00920
Organism: Methanobacterium congolense (Prokaryotes > Archaea > Methanobacteriota > Methanobacterium)
Genes are placed on KEGG's reference pathway by orthology. The organism may not use every step.
Class: Metabolism > Energy metabolism

## Cysteine biosynthesis, serine => cysteine (module M00021, complete in this genome)
(1) L-Serine => O-Acetyl-L-serine. L-Serine + Acetyl-CoA <=> O-Acetyl-L-serine + CoA (R00586, EC 2.3.1.30). Catalysed by serine O-acetyltransferase: cysE (MCBB_1070).
(2) O-Acetyl-L-serine + Hydrogen sulfide => L-Cysteine. O-Acetyl-L-serine + Hydrogen sulfide <=> L-Cysteine + Acetate (R00897, EC 2.5.1.47). Catalysed by cysteine synthase: cysK1 (MCBB_1069).

## Further reactions
- 3'-Phosphoadenylyl sulfate => Sulfite. Thioredoxin + 3'-Phosphoadenylyl sulfate <=> Thioredoxin disulfide + Sulfite + Adenosine 3',5'-bisphosphate (R02021, EC 1.8.4.8). Catalysed by phosphoadenosine phosphosulfate reductase: MCBB_PMCBBP0007.
- L-Homoserine => O-Succinyl-L-homoserine. Succinyl-CoA + L-Homoserine <=> CoA + O-Succinyl-L-homoserine (R01777, EC 2.3.1.46). Catalysed by homoserine O-acetyltransferase/O-succinyltransferase: metX (MCBB_0787), metX1 (MCBB_1047).

## Other genes on the map
- ssuA (MCBB_0793): putative aliphatic sulfonates-binding protein [K15553]

## Modules complete in this genome
- Cysteine biosynthesis, serine => cysteine (M00021)
